Pathway: Integrated stress response (ISR) signaling pathway - Trueperella pecoris
KEGG pathway tpec04156
Organism: Trueperella pecoris (Prokaryotes > Bacteria > Actinomycetota > Trueperella)
Genes are placed on KEGG's reference pathway by orthology. The organism may not use every step.
Class: Cellular Processes > Cell growth and death

[Genes]
* HLG82_02035: tRNA-Met [K14230]
* HLG82_05680: tRNA-Ile [K14230]
* HLG82_06985: tRNA-Met [K14230]
* dnaK (HLG82_08750): molecular chaperone DnaK [K04043]
* groL (HLG82_00550): chaperonin GroEL [K04077; EC 5.6.1.7]
